Cell cycle organisation > cytokinesis > cell-plate formation > SNARE cell-plate vesicle fusion complex
Pisum sativum, MapMan bin assignment (PLAZA 5.0)

Identifier: 13.4.2.3
Parent bin: Cell cycle organisation > cytokinesis > cell-plate formation
Child terms with annotated genes: Cell cycle organisation > cytokinesis > cell-plate formation > SNARE cell-plate vesicle fusion complex > Qa-SNARE component KNOLLE (1); Cell cycle organisation > cytokinesis > cell-plate formation > SNARE cell-plate vesicle fusion complex > Qb-SNARE component NPSN11 (1); Cell cycle organisation > cytokinesis > cell-plate formation > SNARE cell-plate vesicle fusion complex > Qc-SNARE component SYP71 (2); Cell cycle organisation > cytokinesis > cell-plate formation > SNARE cell-plate vesicle fusion complex > R-SNARE component VAMP721/VAMP722 (6)

Cell cycle organisation > cytokinesis > cell-plate formation > SNARE cell-plate vesicle fusion complex > Qa-SNARE component KNOLLE (1):
Psat2g178840

Cell cycle organisation > cytokinesis > cell-plate formation > SNARE cell-plate vesicle fusion complex > Qb-SNARE component NPSN11 (1):
Psat4g076600

Cell cycle organisation > cytokinesis > cell-plate formation > SNARE cell-plate vesicle fusion complex > Qc-SNARE component SYP71 (2):
Psat0s967g0040, Psat5g277600

Cell cycle organisation > cytokinesis > cell-plate formation > SNARE cell-plate vesicle fusion complex > R-SNARE component VAMP721/VAMP722 (6):
- Psat1g152600
- Psat3g144160
- Psat7g232480
- Psat3g144200
- Psat7g131920
- Psat6g048320
